Glycolysis in Viridothelium virens

Class: Carbohydrate degradation. Proteins placed by automatic annotation (unreviewed entries).

Sub-pathway: D-glyceraldehyde 3-phosphate and glycerone phosphate from D-glucose
Step 1 of 4: hexokinase (EC 2.7.1.1). Genes: EV356DRAFT_531241 (A0A6A6HFL7)
  a D-hexose + ATP = a D-hexose 6-phosphate + ADP + H(+) [RHEA:22740]
  D-fructose + ATP = D-fructose 6-phosphate + ADP + H(+) [RHEA:16125]
Step 2 of 4: glucose-6-phosphate isomerase (EC 5.3.1.9). Genes: pgi (EV356DRAFT_462876, A0A6A6HG70)
  alpha-D-glucose 6-phosphate = beta-D-fructose 6-phosphate [RHEA:11816]
Step 3 of 4: 6-phosphofructokinase (EC 2.7.1.11). Genes: EV356DRAFT_463184 (A0A6A6HH37)
  beta-D-fructose 6-phosphate + ATP = beta-D-fructose 1,6-bisphosphate + ADP + H(+) [RHEA:16109]
Step 4 of 4: fructose-bisphosphate aldolase (EC 4.1.2.13). Genes: EV356DRAFT_442897 (A0A6A6HF89), EV356DRAFT_508736 (A0A6A6HJ13), EV356DRAFT_300107 (A0A6A6HK37), EV356DRAFT_440007 (A0A6A6HKE8)
  beta-D-fructose 1,6-bisphosphate = D-glyceraldehyde 3-phosphate + dihydroxyacetone phosphate [RHEA:14729]

Sub-pathway: D-glyceraldehyde 3-phosphate from glycerone phosphate
Step 1 of 1: triose-phosphate isomerase (EC 5.3.1.1). Genes: EV356DRAFT_523073 (A0A6A6HDH2), EV356DRAFT_504284 (A0A6A6HN98)
  D-glyceraldehyde 3-phosphate = dihydroxyacetone phosphate [RHEA:18585]

Sub-pathway: pyruvate from D-glyceraldehyde 3-phosphate
Step 1 of 5: glyceraldehyde-3-phosphate dehydrogenase (phosphorylating) (EC 1.2.1.12); glyceraldehyde-3-phosphate dehydrogenase (NAD(P)(+)) (phosphorylating) (EC 1.2.1.59). Genes: EV356DRAFT_308027 (A0A6A6HLR5)
  D-glyceraldehyde 3-phosphate + phosphate + NAD(+) = (2R)-3-phospho-glyceroyl phosphate + NADH + H(+) [RHEA:10300]
Step 3 of 5: phosphoglycerate mutase (2,3-diphosphoglycerate-dependent) (EC 5.4.2.11); phosphoglycerate mutase (2,3-diphosphoglycerate-independent) (EC 5.4.2.12). Genes: EV356DRAFT_499525 (A0A6A6HMV5)
  (2R)-2-phosphoglycerate = (2R)-3-phosphoglycerate [RHEA:15901]
Step 4 of 5: phosphopyruvate hydratase (EC 4.2.1.11). Genes: EV356DRAFT_502350 (A0A6A6HMR5)
  (2R)-2-phosphoglycerate = phosphoenolpyruvate + H2O [RHEA:10164]
Step 5 of 5: pyruvate kinase (EC 2.7.1.40). Genes: EV356DRAFT_537105 (A0A6A6GUY4)
  pyruvate + ATP = phosphoenolpyruvate + ADP + H(+) [RHEA:18157]

Not placed at a step:
Other members. Genes: EV356DRAFT_522141 (A0A6A6HFL5), EV356DRAFT_509860 (A0A6A6HJD4), EV356DRAFT_495989 (A0A6A6HRE8)
